One subsystem of AGORA2 Laribacter hongkongensis HLHK9, a genome-scale metabolic model of Laribacter hongkongensis HLHK9, version 2.01: 54 reactions and 26 genes.
Reactions are grouped by the subsystem they have in other AGORA2 strains.

reaction | equation | compartment | EC | gene rule | PMID
Adenylate Kinase | AMP + ATP <=> 2 ADP | cytoplasm | 2.7.4.3 | 557598.3.1044_17.peg | -
Adentylate Kinase (GTP) | AMP + GTP <=> ADP + GDP | cytoplasm | 2.7.4.10, 2.7.4.4 | 557598.3.1044_17.peg | -
ADPribose Diphosphatase | ADPribose + Water => AMP + 2 proton + alpha-D-Ribose 5-phosphate | cytoplasm | 3.6.1.13 | 557598.5.peg.2122 | -
Adenylosuccinate Synthase | L-aspartate + GTP + IMP => N6-(1,2-Dicarboxyethyl)-AMP + GDP + 2 proton + hydrogenphosphate | cytoplasm | 6.3.4.4 | 557598.3.664.peg | -
Ap4A hydrolase | P(1),P(4)-bis(5-adenosyl) tetraphosphate(4-) + Water => 2 ADP + 2 proton | cytoplasm | 3.6.1.41 | 557598.5.peg.311 | -
3, 5-Bisphosphate Nucleotidase | Water + adenosine 3,5-bismonophosphate(4-) => AMP + hydrogenphosphate | cytoplasm | 3.1.3.7, 3.1.3.97 | - | -
Cytidylate Kinase (CMP) | ATP + CMP <=> ADP + CDP | cytoplasm | 2.7.4.14, 2.7.4.25 | 557598.5.peg.836 | -
adenylate kinase (CTP) | AMP + CTP <=> ADP + CDP | cytoplasm | - | 557598.3.1044_17.peg | -
Nucleoside-Diphosphate Kinase (ATP:CDP) | ATP + CDP <=> ADP + CTP | cytoplasm | 2.7.4.6 | 557598.5.peg.664 | -
dCTP deaminase | CTP + Water + proton => Ammonium + UTP | cytoplasm | 3.5.4.13 | 557598.5.peg.2670 | -
CTP Synthase (NH3) | ATP + Ammonium + UTP => ADP + CTP + 2 proton + hydrogenphosphate | cytoplasm | 6.3.4.2 | 557598.5.peg.529 | -
ribonucleoside-triphosphate reductase (CTP) | CTP + Reduced thioredoxin => dCTP + Water + Oxidized thioredoxin | cytoplasm | 1.17.4.2 | 557598.5.peg.2118 | -
adenylate kinase (dCTP) | AMP + dCTP <=> ADP + dCDP | cytoplasm | - | 557598.3.1044_17.peg | -
Cytidylate Kinase (dCMP) | ATP + dCMP <=> ADP + dCDP | cytoplasm | 2.7.4.13, 2.7.4.14, 2.7.4.25 | 557598.5.peg.836 | -
Nucleoside-Diphosphate Kinase (ATP:dCDP) | ATP + dCDP <=> ADP + dCTP | cytoplasm | 2.7.4.6 | 557598.5.peg.664 | -
dCTP deaminase | dCTP + Water + proton => dUTP + Ammonium | cytoplasm | 3.5.4.13 | 557598.5.peg.2670 | -
adenylate kinase (dUTP) | AMP + dUTP <=> ADP + dUDP | cytoplasm | - | 557598.3.1044_17.peg | -
Nucleoside-Diphosphate Kinase (ATP:dUDP) | ATP + dUDP <=> ADP + dUTP | cytoplasm | 2.7.4.6 | 557598.5.peg.664 | -
ATP:dUMP Phosphotransferase | ATP + dUMP <=> ADP + dUDP | cytoplasm | 3.2.1.18 | 557598.5.peg.1939 | -
Nucleoside-Diphosphate Kinase (ATP:UDP) | ATP + UDP <=> ADP + UTP | cytoplasm | 2.7.4.6 | 557598.3.649_16.peg | -
ribonucleoside-triphosphate reductase (UTP) | Reduced thioredoxin + UTP => dUTP + Water + Oxidized thioredoxin | cytoplasm | 1.17.4.2 | 557598.5.peg.2118 | -
Uridine triphosphate:AMP phosphotransferase | AMP + UTP <=> ADP + UDP | cytoplasm | 2.7.4.10 | 557598.3.1044_17.peg | -
Ribonucleoside-Diphosphate Reductase (CDP) | CDP + Reduced thioredoxin => dCDP + Water + Oxidized thioredoxin | cytoplasm | 1.17.4.1 | 557598.5.peg.1691 or 557598.5.peg.1693 | -
Deoxyadenosine Deaminase | 2-deoxyadenosine + Water + proton => Deoxyinosine + Ammonium | cytoplasm | 3.5.4.4 | 557598.5.peg.1158 | -
Deoxyguanylate Kinase (dGMP:ATP) | ATP + dGMP <=> ADP + dGDP | cytoplasm | 2.7.4.12, 2.7.4.13, 2.7.4.8 | 557598.5.peg.1493 or 557598.5.peg.444 | -
adenylate kinase (dGTP) | AMP + dGTP <=> ADP + dGDP | cytoplasm | - | 557598.3.1044_17.peg | -
Nucleoside-Diphosphate Kinase (ATP:dGDP) | ATP + dGDP <=> ADP + dGTP | cytoplasm | 2.7.4.6 | 557598.5.peg.664 | -
Nucleoside triphosphate tripolyhydrolase | dGTP + Water => Deoxyguanosine + triphosphate(5-) | cytoplasm | 3.1.5.1 | 557598.5.peg.2671 | -
adenylate kinase (Inorganic triphosphate) | AMP + triphosphate(5-) <=> ADP + Diphosphate | cytoplasm | 2.7.4.3 | 557598.5.peg.1060 | -
Deoxyuridine Phosphorylase | Deoxyuridine + hydrogenphosphate <=> 2-Deoxy-D-ribose 1-phosphate + uracil | cytoplasm | 2.4.2.1, 2.4.2.2, 2.4.2.3, 2.4.2.4 | 557598.5.peg.2308 | -
IMP Dehydrogenase | Water + IMP + Nicotinamide adenine dinucleotide => proton + Nicotinamide adenine dinucleotide - reduced + Xanthosine 5-phosphate | cytoplasm | 1.1.1.205 | 557598.3.736_21.peg | -
GMP Synthase | ATP + L-glutamine + Water + Xanthosine 5-phosphate => AMP + L-glutamate + GMP + 2 proton + Diphosphate | cytoplasm | 6.3.5.2 | 557598.3.2395_17.peg | -
Guanylate Kinase (GMP:ATP) | ATP + GMP <=> ADP + GDP | cytoplasm | 2.7.4.8 | 557598.5.peg.1493 or 557598.5.peg.444 | -
guanylate kinase (GMPdATP) | dATP + GMP <=> dADP + GDP | cytoplasm | 2.7.4.8 | 557598.5.peg.1493 or 557598.5.peg.444 | -
adenylate kinase (dATP) | AMP + dATP <=> ADP + dADP | cytoplasm | - | 557598.3.1044_17.peg | -
Nucleoside-Diphosphate Kinase (ATP:dADP) | ATP + dADP <=> ADP + dATP | cytoplasm | 2.7.4.6 | 557598.5.peg.664 | -
ATP:AMP Phosphotransferase Ec:2.7.4.11 | ATP + dAMP(2-) <=> ADP + dADP | cytoplasm | 2.7.4.11 | 557598.5.peg.1060 | -
Nucleoside-Diphosphate Kinase (ATP:GDP) | ATP + GDP <=> ADP + GTP | cytoplasm | 2.7.4.6 | 557598.5.peg.664 | -
guanosine-3,5-bis(diphosphate) 3-diphosphatase | Water + Guanosine 3,5-bis(diphosphate) => GDP + Diphosphate | cytoplasm | 3.1.7.2 | 557598.5.peg.446 | -
Purine-Nucleoside Phosphorylase (Adenosine) | Adenosine + hydrogenphosphate <=> Adenine + alpha-D-Ribose 1-phosphate | cytoplasm | 2.4.2.1 | 557598.5.peg.2308 | -
Purine-Nucleoside Phosphorylase (Xanthosine) | hydrogenphosphate + xanthosine <=> alpha-D-Ribose 1-phosphate + Xanthine | cytoplasm | 2.4.2.-, 2.4.2.1 | 557598.5.peg.2308 | -
Ribonucleoside-Diphosphate Reductase (ADP) | ADP + Reduced thioredoxin => dADP + Water + Oxidized thioredoxin | cytoplasm | 1.17.4.1 | 557598.5.peg.1691 or 557598.5.peg.1693 | -
Ribonucleoside-Diphosphate Reductase (GDP) | GDP + Reduced thioredoxin => dGDP + Water + Oxidized thioredoxin | cytoplasm | 1.17.4.1 | 557598.5.peg.1691 or 557598.5.peg.1693 | -
Ribonucleoside-Diphosphate Reductase (UDP) | Reduced thioredoxin + UDP => dUDP + Water + Oxidized thioredoxin | cytoplasm | 1.17.4.1 | 557598.5.peg.1691 or 557598.5.peg.1693 | -
ribonucleoside-triphosphate reductase (ATP) | ATP + Reduced thioredoxin => dATP + Water + Oxidized thioredoxin | cytoplasm | 1.17.4.2 | 557598.5.peg.2118 | -
ribonucleoside-triphosphate reductase (GTP) | GTP + Reduced thioredoxin => dGTP + Water + Oxidized thioredoxin | cytoplasm | 1.17.4.2 | 557598.5.peg.2118 | -
Sulfate Adenylyltransferase | ATP + proton + sulfate => 5-adenylyl sulfate(2-) + Diphosphate | cytoplasm | 2.7.7.4 | 557598.3.1555_10.peg or 557598.3.1556_9.peg | -
Thymidylate Synthase | dUMP + 5,10-Methylenetetrahydrofolate => 7,8-Dihydrofolate + dTMP | cytoplasm | 2.1.1.45 | 557598.3.745_20.peg | -
DTMP Kinase | ATP + dTMP => ADP + dTDP | cytoplasm | 2.7.4.12, 2.7.4.13, 2.7.4.9 | 557598.5.peg.2525 | -
adenylate kinase (dTTP) | AMP + dTTP <=> ADP + dTDP | cytoplasm | - | 557598.3.1044_17.peg | -
Nucleoside-Diphosphate Kinase (ATP:dTDP) | ATP + dTDP <=> ADP + dTTP | cytoplasm | 2.7.4.6 | 557598.5.peg.664 | -
UMP Kinase | ATP + UMP <=> ADP + UDP | cytoplasm | 2.7.4.14, 2.7.4.22, 2.7.4.4 | 557598.5.peg.1939 | -
ITPcytidine 5-phosphotransferase | Cytidine + ITP(3-) => CMP + proton + IDP(3-) | cytoplasm | 2.7.4.14 | 557598.5.peg.836 | -
Nucleoside-Diphosphate Kinase (ATP:IDP) | ATP + IDP(3-) <=> ADP + ITP(3-) | cytoplasm | 2.7.4.6 | 557598.5.peg.664 | -

Genes: 557598.3.1044_17.peg, 557598.5.peg.1060, 557598.5.peg.2122, 557598.3.664.peg, 557598.5.peg.311, 557598.5.peg.529, 557598.5.peg.836, 557598.5.peg.1158, 557598.5.peg.2670, 557598.5.peg.1493, 557598.5.peg.444, 557598.5.peg.2525, 557598.5.peg.2308, 557598.3.2395_17.peg, 557598.3.736_21.peg, 557598.5.peg.664, 557598.3.649_16.peg, 557598.5.peg.2671, 557598.5.peg.446, 557598.5.peg.1691, 557598.5.peg.1693, 557598.5.peg.2118, 557598.3.1555_10.peg, 557598.3.1556_9.peg, 557598.3.745_20.peg, 557598.5.peg.1939

Subsystem: Nucleotide interconversion